EMBL GEMs Actinoalloteichus cyanogriseus NRRL B 2194: Pyruvate metabolism
Organism: Actinoalloteichus cyanogriseus NRRL B 2194
10 reactions and 8 genes.
The model file names no subsystems; reactions are grouped by the subsystem or pathway that their identifiers have in BiGG, VMH, KEGG or MetaCyc, so a group may be only a fragment of its pathway.

reaction | equation | compartment | EC | gene rule | PMID
Acetate kinase | Acetate + ATP <-> Acetyl phosphate + ADP | cytosol | 2.7.2.15 | WP_030105046.1 | -
Acetyl-CoA synthetase | Acetate + ATP + CoA -> Acetyl-CoA + AMP + Diphosphate | cytosol | 6.2.1.1 | WP_043509701.1 or WP_051712877.1 | -
Aldose reductase (acetol) | Acetol + H+ + NADPH -> (S)-Propane-1,2-diol + NADP+ | cytosol | - | - | -
Lactate racemase | L-Lactate <-> D-Lactate | cytosol | 5.1.2.1 | - | -
D-Lactaldehyde NAD+ oxidoreductase (glutathione-formylating) | Reduced glutathione + D-Lactaldehyde + NAD+ <-> H+ + (R)-S-Lactoylglutathione + NADH | cytosol | - | WP_026420442.1 | -
Oxaloacetate decarboxylase | H+ + Oxaloacetate -> CO2 + Pyruvate | cytosol | 4.1.1.3 | WP_026418290.1 | -
Pyruvate flavodoxin oxidoreductase | CoA + H+ + Pyruvate + Flavodoxin (oxidized) - obsolete -> Acetyl-CoA + CO2 + Flavodoxin (reduced) - obsolete | cytosol | 1.2.7.-, 1.2.7.1 | WP_026418683.1 and WP_081715425.1 | -
Pyruvate decarboxylase | H+ + Pyruvate -> Acetaldehyde + CO2 | cytosol | 4.1.1.1 | WP_026420442.1 | -
Alcohol dehydrogenase  reverse rxn  acetaldehyde   ethanol | Acetaldehyde + H+ + NADH -> Ethanol + NAD+ | cytosol | 1.1.1.71 | WP_026420223.1 | -
Alcohol dehydrogenase (ethanol) | Ethanol + NAD+ <-> Acetaldehyde + H+ + NADH | cytosol | 1.1.1.71 | WP_026420223.1 or WP_026420442.1 | -